Organism: Legionella fallonii LLAP-10. Proteins placed by automatic annotation (unreviewed entries).

Member: glucosamine-1-phosphate N-acetyltransferase (EC 2.3.1.157); UDP-N-acetylglucosamine diphosphorylase (EC 2.7.7.23). Genes: glmU (LFA_3607, A0A098GBS5)
  alpha-D-glucosamine 1-phosphate + acetyl-CoA = N-acetyl-alpha-D-glucosamine 1-phosphate + CoA + H(+) [RHEA:13725]
  N-acetyl-alpha-D-glucosamine 1-phosphate + UTP + H(+) = UDP-N-acetyl-alpha-D-glucosamine + diphosphate [RHEA:13509]
Member: UDP-3-O-(3-hydroxymyristoyl)glucosamine N-acyltransferase (EC 2.3.1.191). Genes: lpxD (LFA_0126, A0A098FZG3), lpxD (LFA_3718, A0A098G996)
  a UDP-3-O-[(3R)-3-hydroxyacyl]-alpha-D-glucosamine + a (3R)-hydroxyacyl-[ACP] = a UDP-2-N,3-O-bis[(3R)-3-hydroxyacyl]-alpha-D-glucosamine + holo-[ACP] + H(+) [RHEA:53836]
Member: lipid-A-disaccharide synthase (EC 2.4.1.182). Genes: lpxB (LFA_1296, A0A098G415), lpxB (LFA_3717, A0A098GAN5)
  a lipid X + a UDP-2-N,3-O-bis[(3R)-3-hydroxyacyl]-alpha-D-glucosamine = a lipid A disaccharide + UDP + H(+) [RHEA:67828]

Pathway: LPS lipid A biosynthesis (bacterial outer membrane biogenesis) in Legionella fallonii LLAP-10.
